One subsystem of 2682456.3 (emmamglass/ProbioticsAndWomensHealth), a genome-scale metabolic model of Veillonella nakazawae: 4 reactions and 4 genes.
The model file names no subsystems; reactions are grouped by the subsystem or pathway that their identifiers have in BiGG, VMH, KEGG or MetaCyc, so a group may be only a fragment of its pathway.
Identifiers like sbu:SpiBuddy_3010 are KEGG genes, often of other species, which seem to stand in for this genome's matching genes.

- D-Altronate + NAD <=> D-Tagaturonate + NADH + H+ in the cytosol. D-Altronate:NAD+ 3-oxidoreductase (EC 1.1.1.58), encoded by sbu:SpiBuddy_3010.
- 2,5-Dioxopentanoate + H2O + NADP <=> NADPH + 2-Oxoglutarate + 2 H+ in the cytosol. 2,5-dioxopentanoate:NADP+ 5-oxidoreductase (EC 1.2.1.26, 1.2.1.3), encoded by vdn:NCTC11831_01493.
- Ribitol 5-phosphate + CTP <=> CDP-ribitol + PPi in the cytosol. CTP:D-ribitol-5-phosphate cytidylyltransferase (EC 2.7.7.40), encoded by vdn:NCTC11831_01262.
- UTP + Glucose-1-phosphate <=> PPi + UDP-glucose in the cytosol. GALU (EC 2.7.7.9), encoded by vdn:NCTC11831_01290.

Subsystem: Pentose and glucuronate interconversions